# RNA biosynthesis > RNA polymerase II-dependent transcription > transcription co-activation > TAF module shared with SAGA/TFIId complexes > component TAF5

Organism: Lotus japonicus
Source: MapMan bin assignment (PLAZA 5.0)

Genes assigned to this bin (1):
- Lj1g0022186

Identifier: 15.3.4.1.1
Parent bin: RNA biosynthesis > RNA polymerase II-dependent transcription > transcription co-activation > TAF module shared with SAGA/TFIId complexes
